Pathway: Pantothenate and CoA biosynthesis - Plantibacter flavus
KEGG pathway pflu00770
Organism: Plantibacter flavus (Prokaryotes > Bacteria > Actinomycetota > Plantibacter)
Derived from the reference map by orthology, which does not show that the pathway is active here.
Only part of this genome's gene assignments is listed here.
Class: Metabolism > Metabolism of cofactors and vitamins

## Reactions
* 3-Aminopropanal => beta-Alanine. 3-Aminopropanal + NAD+ + H2O <=> beta-Alanine + NADH + H+ (R00904, EC 1.2.1.3). Catalysed by aldehyde dehydrogenase (NAD+): BWO91_12160.
* (R)-2,3-Dihydroxy-3-methylbutanoate => 3-Methyl-2-oxobutanoic acid. (R)-2,3-Dihydroxy-3-methylbutanoate <=> 3-Methyl-2-oxobutanoic acid + H2O (R04441, EC 4.2.1.9). Catalysed by dihydroxy-acid dehydratase: BWO91_07845.

## Modules complete in this genome
* Valine/isoleucine biosynthesis, pyruvate => valine / 2-oxobutanoate => isoleucine (M00019)
